5-phospho-alpha-D-ribose 1-diphosphate biosynthesis in Desulfomarina profundi

Class: Metabolic intermediate biosynthesis. Proteins placed by automatic annotation (unreviewed entries).

Sub-pathway: 5-phospho-alpha-D-ribose 1-diphosphate from D-ribose 5-phosphate (route I)
Step 1 of 1: ribose-phosphate diphosphokinase (EC 2.7.6.1). Genes: prsA_1 (DGMP_08810, A0A8D5FJR6)
  D-ribose 5-phosphate + ATP = 5-phospho-alpha-D-ribose 1-diphosphate + AMP + H(+) [RHEA:15609]
